FMN biosynthesis in Thermodesulfobium narugense DSM 14796

Class: Cofactor biosynthesis. Proteins placed by automatic annotation (unreviewed entries).

Sub-pathway: FMN from riboflavin (ATP route)
Step 1 of 1: riboflavin kinase (EC 2.7.1.26); FAD synthase (EC 2.7.7.2). Genes: Thena_0612 (M1E828)
  riboflavin + ATP = FMN + ADP + H(+) [RHEA:14357]
  FMN + ATP + H(+) = FAD + diphosphate [RHEA:17237]
